Tmed5
Organism: Rattus norvegicus (translated from human by orthology)
Identifier: Q6QI88

Regulation collected from pathway and interaction resources:
- Wnt7b acts on Tmed5 [CellTalkDB; PMID 30394198]
- E2f4 regulates transcription of Tmed5 [HTRIdb; PMID 17531812]